Carbohydrate-active enzymes of one genome, by CAZy family (locus or protein name [GenBank protein]).
Glycoside Hydrolases (GH) in 60 proteins; GlycosylTransferases (GT) in 88 proteins; Carbohydrate Esterases (CE) in 12 proteins; Auxiliary Activitys (AA) in 1 proteins; Carbohydrate-Binding Modules (CBM) in 8 proteins

GH1 (3): KV110_40645 [QXN91541.1]; KV110_07960 [QXN93031.1]; KV110_20690 [QXN88049.1]
GH3 (2): KV110_02175 [QXN92018.1]; KV110_39965 [QXN91420.1]
GH4 (2): KV110_19090 [QXN94962.1]; KV110_16375 [QXN94483.1]
GH5 (2): KV110_15315 (fragment) [QXN94300.1]; KV110_22185 [QXN88317.1]
GH13 (3): KV110_12040 (TreY) [QXN93729.1]; KV110_06960 [QXN92853.1]; KV110_09205 [QXN93249.1]
GH15 (2): KV110_02900 (OtsB) [QXN92134.1]; KV110_09940 [QXN93374.1]
GH18 (1): KV110_21080 [QXN88118.1]
GH18+CBM16 (1): KV110_29885 [QXN89661.1]
GH20 (2): KV110_13800 [QXN94033.1]; KV110_25145 [QXN88860.1]
GH23 (1): KV110_27820 [QXN89324.1]
GH25 (2): KV110_33330 [QXN95956.1]; KV110_40315 [QXN91483.1]
GH31 (1): KV110_32215 [QXN90065.1]
GH38 (1): KV110_23320 [QXN88528.1]
GH43 (1): KV110_07935 [QXN93026.1]
GH57 (1): KV110_31090 [QXN89867.1]
GH63 (1): KV110_40310 [QXN91482.1]
GH65 (2): KV110_25830 [QXN95763.1]; KV110_17160 [QXN95599.1]
GH65+CBM32 (1): KV110_31665 [QXN89972.1]
GH73 (1): KV110_13755 [QXN94026.1]
GH76 (2): KV110_39310 [QXN91300.1]; KV110_23865 [QXN88629.1]
GH92 (1): KV110_25200 [QXN88870.1]
GH114 (2): KV110_16350 [QXN94479.1]; KV110_22060 [QXN88292.1]
GH141 (1): KV110_16135 [QXN94445.1]
GH176 (2): KV110_30365 [QXN89742.1]; KV110_12625 [QXN93830.1]
GH183 (2): KV110_39695 [QXN91369.1]; KV110_41165 [QXN91626.1]
GHnc (17): KV110_13795 [QXN94032.1]; KV110_17310 [QXN95602.1]; KV110_17305 [QXN94650.1]; KV110_17610 [QXN95606.1]; KV110_36110 [QXN90753.1]; KV110_36745 [QXN90854.1]; KV110_08045 [QXN93045.1]; KV110_34720 [QXN90497.1]; KV110_03925 [QXN92317.1]; KV110_34725 [QXN90498.1]; KV110_35020 [QXN90548.1]; KV110_37430 [QXN90982.1]; KV110_08450 [QXN93119.1]; KV110_33365 [QXN90263.1]; KV110_33660 [QXN90318.1]; KV110_31650 [QXN89970.1]; KV110_16980 [QXN95598.1]
GT1 (12): KV110_14235 [QXN94113.1]; KV110_14230 [QXN94112.1]; KV110_14140 [QXN94095.1]; KV110_14105 [QXN94088.1]; KV110_23600 [QXN88579.1]; KV110_31300 [QXN89908.1]; KV110_32425 [QXN90097.1]; KV110_22810 [QXN88431.1]; KV110_35915 [QXN90717.1]; KV110_09670 [QXN93326.1]; KV110_29085 [QXN89532.1]; KV110_24355 [QXN88718.1]
GT2 (20): KV110_18455 [QXN94848.1]; KV110_03785 (fragment) [QXN95313.1]; KV110_00895 [QXN95246.1]; KV110_34270 [QXN95979.1]; KV110_17130 [QXN94619.1]; KV110_16815 [QXN94561.1]; KV110_19720 [QXN95071.1]; KV110_37295 (MftF) [QXN90958.1]; KV110_13020 [QXN93899.1]; KV110_39250 [QXN91291.1]; KV110_09340 [QXN93271.1]; KV110_33565 [QXN90301.1]; KV110_00870 [QXN91793.1]; KV110_11670 [QXN93668.1]; KV110_39255 [QXN91292.1]; KV110_09345 [QXN93272.1]; KV110_30450 [QXN89757.1]; KV110_00880 [QXN91795.1]; KV110_09325 [QXN93268.1]; KV110_00675 [QXN91759.1]
GT4 (22): KV110_19700 [QXN95648.1]; KV110_30370 [QXN95887.1]; KV110_36425 [QXN96023.1]; KV110_14650 [QXN94187.1]; KV110_19650 [QXN95059.1]; KV110_34755 (GlgA) [QXN95993.1]; KV110_19695 [QXN95068.1]; KV110_13830 [QXN94038.1]; KV110_11480 [QXN93636.1]; KV110_28110 [QXN89370.1]; KV110_40015 [QXN91428.1]; KV110_38135 (MshA) [QXN91095.1]; KV110_37760 [QXN91033.1]; KV110_25495 [QXN88923.1]; KV110_23660 [QXN88591.1]; KV110_23665 [QXN88592.1]; KV110_12620 [QXN93829.1]; KV110_09665 [QXN93325.1]; KV110_36005 [QXN90735.1]; KV110_31095 [QXN89868.1]; KV110_11205 [QXN93588.1]; KV110_35645 [QXN90665.1]
GT9 (2): KV110_21645 [QXN88216.1]; KV110_25525 [QXN88928.1]
GT20 (2): KV110_03340 [QXN95304.1]; KV110_19430 [QXN95022.1]
GT28 (3): KV110_17810 [QXN94737.1]; KV110_11750 (MurG) [QXN93682.1]; KV110_01720 (fragment) [QXN91935.1]
GT35 (1): KV110_06985 (GlgP) [QXN92857.1]
GT39 (3): KV110_16200 [QXN94457.1]; KV110_08135 [QXN93061.1]; KV110_36400 [QXN90798.1]
GT51 (3): KV110_40475 [QXN96107.1]; KV110_40445 [QXN91505.1]; KV110_02295 [QXN92039.1]
GT53 (3): KV110_11835 [QXN95487.1]; KV110_00770 [QXN91775.1]; KV110_00755 [QXN91772.1]
GT81 (1): KV110_34835 [QXN90514.1]
GT85 (1): KV110_00780 [QXN95244.1]
GT87 (5): KV110_13555 [QXN93989.1]; KV110_03510 [QXN92245.1]; KV110_25305 [QXN88888.1]; KV110_20665 (fragment) [QXN88044.1]; KV110_35005 [QXN90545.1]
GT89 (1): KV110_00690 (fragment) [QXN95242.1]
GT119 (2): KV110_11745 (FtsW) [QXN93681.1]; KV110_00140 [QXN91669.1]
GTnc (7): KV110_13820 [QXN94036.1]; KV110_13825 [QXN94037.1]; KV110_14640 (fragment) [QXN94185.1]; KV110_13680 [QXN94012.1]; KV110_28420 [QXN89420.1]; KV110_36000 [QXN90734.1]; KV110_25520 [QXN88927.1]
CE1 (6): KV110_15445 [QXN94322.1]; KV110_00700 [QXN91762.1]; KV110_00695 [QXN91761.1]; KV110_00715 [QXN91765.1]; KV110_00705 [QXN91763.1]; KV110_00710 [QXN91764.1]
CE4 (2): KV110_38655 [QXN91187.1]; KV110_38385 (PuuE) [QXN91140.1]
CE5 (1): KV110_19615 [QXN95645.1]
CE9 (1): KV110_38530 (NagA) [QXN91166.1]
CE14 (2): KV110_34980 (MshB) [QXN95998.1]; KV110_35490 (McA) (fragment) [QXN96005.1]
AA10+CBM12 (1): KV110_39505 [QXN91334.1]
CBM48+GH13 (3): KV110_06955 (GlgB) [QXN95371.1]; KV110_12000 (TreZ) [QXN93722.1]; KV110_12045 (GlgX) [QXN93730.1]
CBM50 (1): KV110_36820 [QXN90869.1]
CBM63 (1): KV110_19595 [QXN95052.1]

Name of this entry: Nocardia iowensis NRRL 5646.